Organism: Thermosphaera aggregans DSM 11486, genome GCF_000092185.1 (Crenarchaeota); 1 of 3 orthologous groups of one pathway present.

- ThrC, Threonine synthase (COG0498; EC 4.2.3.1): TAGG_RS00080 (WP_052891591.1, 370 aa), TAGG_RS01775 (WP_052891642.1, 85 aa), TAGG_RS02775 (WP_013129419.1, 422 aa), TAGG_RS06420 (WP_013130129.1, 350 aa)
Not found in this genome: ThrB (COG0083), SrkA (COG2334)

Pathway or system: Threonine biosynthesis.
